Pathway: Protein export - Achromobacter spanius
KEGG pathway asw03060
Organism: Achromobacter spanius (Prokaryotes > Bacteria > Betaproteobacteria > Achromobacter)
Projected from a reference pathway through KEGG orthologs, so not all of it need apply to this organism.
Class: Genetic Information Processing > Folding, sorting and degradation

## Genes
  CVS48_06540: preprotein translocase subunit SecY [K03076]
  CVS48_06245: preprotein translocase subunit SecE [K03073]
  CVS48_29025: preprotein translocase subunit SecG [K03075]
  secD (CVS48_13000): protein translocase subunit SecD [K03072]
  secF (CVS48_12995): protein translocase subunit SecF [K03074]
  CVS48_13005: preprotein translocase subunit YajC [K03210]
  CVS48_06055: membrane protein insertase YidC [K03217]
  CVS48_02425: preprotein translocase subunit SecA [K03070; EC 7.4.2.8]
  CVS48_08000: protein-export chaperone SecB [K03071]
  CVS48_09845: signal recognition particle protein [K03106; EC 3.6.5.4]
  ffs (CVS48_13720): signal recognition particle sRNA small type [K01983]
  CVS48_10980: signal recognition particle-docking protein FtsY [K03110]
  CVS48_05145: twin-arginine translocase subunit TatA [K03116]
  tatB (CVS48_05150): twin-arginine translocase subunit TatB [K03117]
  tatC (CVS48_05155): twin-arginine translocase subunit TatC [K03118]
  lepB (CVS48_28270): signal peptidase I [K03100; EC 3.4.21.89]
  CVS48_00910: lipoprotein signal peptidase [K03101; EC 3.4.23.36]
  CVS48_22255: signal peptidase II [K03101; EC 3.4.23.36]
